One subsystem of EMBL GEMs Chlamydia avium 10DC88, a genome-scale metabolic model of Chlamydia avium 10DC88: 42 reactions and 20 genes.
The model file names no subsystems; reactions are grouped by the subsystem or pathway that their identifiers have in BiGG, VMH, KEGG or MetaCyc, so a group may be only a fragment of its pathway.

reaction | equation | compartment | EC | gene rule | PMID
4-hydroxy-L-threonine transport | 4-Hydroxy-L-threonine [extracellular space] <=> 4-Hydroxy-L-threonine [periplasm] | several | - | - | -
AMP transport inout via proton symport | AMP [extracellular space] + H+ [extracellular space] <=> AMP [cytosol] + H+ [cytosol] | several | - | - | -
L asparagine reversible transport via proton symport | L-Asparagine [extracellular space] + H+ [extracellular space] <=> L-Asparagine [cytosol] + H+ [cytosol] | several | - | - | -
Cadmium transport out via ABC system | ATP [cytosol] + Cadmium [cytosol] + H2O [cytosol] => ADP [cytosol] + H+ [cytosol] + Phosphate [cytosol] + Cadmium [extracellular space] | several | 3.6.3.46 | WP_020355591.1 | -
COAt | CoA [extracellular space] <=> CoA [cytosol] | several | - | - | -
D-alanine transport via proton symport | D-Alanine [extracellular space] + H+ [extracellular space] <=> D-Alanine [cytosol] + H+ [cytosol] | several | - | WP_035392679.1 | -
Dodecanoate transport via proton symport | Dodecanoate (n-C12:0) [periplasm] + H+ [periplasm] => Dodecanoate (n-C12:0) [cytosol] + H+ [cytosol] | several | - | - | -
Dipeptide transport via ABC system  cgly | ATP [cytosol] + H2O [cytosol] + Cys-Gly [extracellular space] => ADP [cytosol] + Cys-Gly [cytosol] + H+ [cytosol] + Phosphate [cytosol] | several | - | WP_020355763.1 and WP_020356273.1 and WP_038500492.1 and WP_038500495.1 | -
D-serine transport via proton symport | H+ [extracellular space] + D-Serine [extracellular space] <=> H+ [cytosol] + D-Serine [cytosol] | several | - | WP_035392679.1 | -
Iron (II) transport via ABC system | ATP [cytosol] + H2O [cytosol] + Fe2+ [extracellular space] => ADP [cytosol] + Fe2+ [cytosol] + H+ [cytosol] + Phosphate [cytosol] | several | - | WP_038501241.1 | -
Folate transport via proton simport | H+ [extracellular space] + Folate [extracellular space] <=> H+ [cytosol] + Folate [cytosol] | several | - | - | -
D-fructose transport via PEP:Pyr PTS | Phosphoenolpyruvate [cytosol] + D-Fructose [extracellular space] => D-Fructose 1-phosphate [cytosol] + Pyruvate [cytosol] | several | - | WP_038500161.1 or WP_038500165.1 | -
Fumarate reversible transport via symport | Fumarate [extracellular space] + H+ [extracellular space] <=> Fumarate [cytosol] + H+ [cytosol] | several | - | WP_020356279.1 or WP_038499991.1 | -
L-glutamine transport via ABC system | ATP [cytosol] + H2O [cytosol] + L-Glutamine [extracellular space] => ADP [cytosol] + L-Glutamine [cytosol] + H+ [cytosol] + Phosphate [cytosol] | several | 3.6.3.21 | - | -
L glutamate transport via proton symport  reversible | L-Glutamate [extracellular space] + H+ [extracellular space] <=> L-Glutamate [cytosol] + H+ [cytosol] | several | - | WP_038499991.1 | -
Na+/glutamate symport | L-Glutamate [extracellular space] + Sodium [extracellular space] => L-Glutamate [cytosol] + Sodium [cytosol] | several | - | WP_038499991.1 or WP_038501270.1 | -
Glycerol 3 phosphate transport in via proton symport | Glycerol 3-phosphate [extracellular space] + H+ [extracellular space] => Glycerol 3-phosphate [cytosol] + H+ [cytosol] | several | - | WP_035392691.1 | -
Glycerol-3-phosphate : phosphate antiporter | Phosphate [cytosol] + Glycerol 3-phosphate [extracellular space] => Glycerol 3-phosphate [cytosol] + Phosphate [extracellular space] | several | - | WP_035392691.1 | -
GMP transport inout via proton symport | GMP [extracellular space] + H+ [extracellular space] <=> GMP [cytosol] + H+ [cytosol] | several | - | - | -
Hydrogen transport | H2 [cytosol] <=> H2 [extracellular space] | several | - | - | -
L histidine reversible transport via proton symport | H+ [extracellular space] + L-Histidine [extracellular space] <=> H+ [cytosol] + L-Histidine [cytosol] | several | - | - | -
Ydroxyphenylacetate transport in via proton symporter | H+ [extracellular space] + 4-Hydroxyphenylacetate [extracellular space] <=> H+ [cytosol] + 4-Hydroxyphenylacetate [cytosol] | several | - | - | -
Indoleacetaldehyde transport  extracellular | Indole 3 acetaldehyde [cytosol] <=> Indole 3 acetaldehyde [extracellular space] | several | - | - | -
L isoleucine reversible transport via proton symport | H+ [extracellular space] + L-Isoleucine [extracellular space] <=> H+ [cytosol] + L-Isoleucine [cytosol] | several | - | WP_020355623.1 | -
L leucine reversible transport via proton symport | H+ [extracellular space] + L-Leucine [extracellular space] <=> H+ [cytosol] + L-Leucine [cytosol] | several | - | WP_020355623.1 | -
L-leucine transport in via sodium symport | L-Leucine [periplasm] + Sodium [periplasm] <=> L-Leucine [cytosol] + Sodium [cytosol] | several | - | WP_020355623.1 | -
L malate reversible transport via proton symport | H+ [extracellular space] + L-Malate [extracellular space] <=> H+ [cytosol] + L-Malate [cytosol] | several | - | WP_020356279.1 or WP_038499991.1 | -
Maltose transport via ABC system | ATP [cytosol] + H2O [cytosol] + Maltose [extracellular space] => ADP [cytosol] + H+ [cytosol] + Maltose [cytosol] + Phosphate [cytosol] | several | 3.6.3.19 | - | -
MAN1P transport inout via proton symport | H+ [extracellular space] + D-Mannose 1-phosphate [extracellular space] <=> H+ [cytosol] + D-Mannose 1-phosphate [cytosol] | several | - | - | -
D-mannose transport via PEP:Pyr PTS | Phosphoenolpyruvate [cytosol] + D-Mannose [extracellular space] => D-Mannose 6-phosphate [cytosol] + Pyruvate [cytosol] | several | - | WP_038500161.1 | -
Manganese transport via ABC system | ATP [cytosol] + H2O [cytosol] + Mn2+ [extracellular space] => ADP [cytosol] + H+ [cytosol] + Mn2+ [cytosol] + Phosphate [cytosol] | several | 3.6.3.35 | WP_020356135.1 and WP_020359243.1 and WP_038500278.1 and WP_038500281.1 | -
Octadecanoate transport via proton symport | H+ [periplasm] + Octadecanoate (n-C18:0) [periplasm] => H+ [cytosol] + Octadecanoate (n-C18:0) [cytosol] | several | - | - | -
Sulfate transport in via proton symport | H+ [extracellular space] + Sulfate [extracellular space] => H+ [cytosol] + Sulfate [cytosol] | several | - | WP_020356424.1 | -
Sulfur diffusion | Sulfur [extracellular space] <=> Sulfur [cytosol] | several | - | none (spontaneous) | -
Succinate efflux via proton symport | H+ [cytosol] + Succinate [cytosol] => H+ [extracellular space] + Succinate [extracellular space] | several | - | - | -
Thymine transport inout via proton symport | H+ [extracellular space] + Thymine [extracellular space] <=> H+ [cytosol] + Thymine [cytosol] | several | - | - | -
L threonine reversible transport via proton symport | H+ [extracellular space] + L-Threonine [extracellular space] <=> H+ [cytosol] + L-Threonine [cytosol] | several | - | - | -
L tryptophan reversible transport via proton symport | H+ [extracellular space] + L-Tryptophan [extracellular space] <=> H+ [cytosol] + L-Tryptophan [cytosol] | several | - | - | -
Tetradecanoate transport via proton symport | H+ [periplasm] + Tetradecanoate (n-C14:0) [periplasm] => H+ [cytosol] + Tetradecanoate (n-C14:0) [cytosol] | several | - | - | -
L tyrosine reversible transport via proton symport | H+ [extracellular space] + L-Tyrosine [extracellular space] <=> H+ [cytosol] + L-Tyrosine [cytosol] | several | - | WP_038500738.1 | -
UMP transport in via proton symport | H+ [extracellular space] + UMP [extracellular space] <=> H+ [cytosol] + UMP [cytosol] | several | - | - | -
L valine reversible transport via proton symport | H+ [extracellular space] + L-Valine [extracellular space] <=> H+ [cytosol] + L-Valine [cytosol] | several | - | WP_020355623.1 | -

Genes: WP_020355591.1, WP_035392679.1, WP_020355763.1, WP_020356273.1, WP_038500492.1, WP_038500495.1, WP_038501241.1, WP_038500161.1, WP_038500165.1, WP_020356279.1, WP_038499991.1, WP_038501270.1, WP_035392691.1, WP_020355623.1, WP_020356135.1, WP_020359243.1, WP_038500278.1, WP_038500281.1, WP_020356424.1, WP_038500738.1

Subsystem: Transport